Phenylalanine metabolism - Stomatobaculum sp. F0698
KEGG pathway stom00360
Organism: Stomatobaculum sp. F0698 (Prokaryotes > Bacteria > Clostridia > Stomatobaculum)
The steps and any description are KEGG's general ones. This genome's genes are matched to them by orthology.
Class: Metabolism > Amino acid metabolism

Reactions:
* (3S)-3-Hydroxyadipyl-CoA => 3-Oxoadipyl-CoA. (3S)-3-Hydroxyadipyl-CoA + NAD+ <=> 3-Oxoadipyl-CoA + NADH + H+ (R06941, EC 1.1.1.157). Catalysed by 3-hydroxybutyryl-CoA dehydrogenase: QU660_00695, QU660_05790.
* Phenylpyruvate <=> L-Phenylalanine. L-Phenylalanine + 2-Oxoglutarate <=> Phenylpyruvate + L-Glutamate (R00694, EC 2.6.1.1). Catalysed by aspartate aminotransferase: QU660_03390.
* D-Phenylalanine <=> Phenylpyruvate. D-Phenylalanine + 2-Oxoglutarate <=> Phenylpyruvate + D-Glutamate (R01582, EC 2.6.1.21). Catalysed by D-alanine transaminase: QU660_06575.
